# Selenocompound metabolism - Leminorella richardii
KEGG pathway lri00450
Organism: Leminorella richardii (Prokaryotes > Bacteria > Enterobacteria > Leminorella)
The steps and any description are KEGG's general ones. This genome's genes are matched to them by orthology.
Class: Metabolism > Metabolism of other amino acids

[Reactions]
- Hydrogen selenide => Selenophosphoric acid. ATP + Hydrogen selenide + H2O <=> AMP + Selenophosphoric acid + Orthophosphate (R03595, EC 2.7.9.3). Catalysed by selenide, water dikinase: selD (NCTC12151_01459).
- L-Seryl-tRNA(Sec) + Selenophosphoric acid => L-Selenocysteinyl-tRNA(Sec). L-Seryl-tRNA(Sec) + Selenophosphoric acid <=> L-Selenocysteinyl-tRNA(Sec) + Orthophosphate (R08219, EC 2.9.1.1). Catalysed by L-seryl-tRNA(Ser) seleniumtransferase: selA_1 (NCTC12151_01660), selA_2 (NCTC12151_03427).
- Selenate => Adenylyl selenate. ATP + Selenate <=> Diphosphate + Adenylyl selenate (R04929, EC 2.7.7.4). Catalysed by sulfate adenylyltransferase subunit 1: cysN (NCTC12151_01224); sulfate adenylyltransferase subunit 2: cysD (NCTC12151_01223).
- L-Selenocysteine => L-Selenocystathionine. O-Phosphorylhomoserine + L-Selenocysteine <=> L-Selenocystathionine + Orthophosphate (R04944, EC 2.5.1.48). Catalysed by cystathionine gamma-synthase: metB (NCTC12151_00108).
- L-Selenocystathionine => Selenohomocysteine. L-Selenocystathionine + H2O <=> Selenohomocysteine + Ammonia + Pyruvate (R04941, EC 4.4.1.13). Catalysed by cysteine-S-conjugate beta-lyase: metC_1 (NCTC12151_00083), metC_2 (NCTC12151_01248); cysteine-S-conjugate beta-lyase: patB (NCTC12151_02014).
- Selenohomocysteine => L-Selenomethionine. Selenohomocysteine + 5-Methyltetrahydropteroyltri-L-glutamate <=> L-Selenomethionine + Tetrahydropteroyltri-L-glutamate (R09365, EC 2.1.1.13, 2.1.1.14). Catalysed by 5-methyltetrahydrofolate--homocysteine methyltransferase: metH (NCTC12151_00427); 5-methyltetrahydropteroyltriglutamate--homocysteine methyltransferase: metE (NCTC12151_03544).
- L-Selenomethionine => Selenomethionyl-tRNA(Met). ATP + L-Selenomethionine + tRNA(Met) <=> AMP + Diphosphate + Selenomethionyl-tRNA(Met) (R04773, EC 6.1.1.10). Catalysed by methionyl-tRNA synthetase: metG (NCTC12151_01332).
- L-Selenocysteine => L-Selenocystathionine. O-Succinyl-L-homoserine + L-Selenocysteine <=> L-Selenocystathionine + Succinate (R04946, EC 2.5.1.48). Catalysed by cystathionine gamma-synthase: metB.
- Selenite => Hydrogen selenide. Hydrogen selenide + 3 NADP+ + 3 H2O <=> Selenite + 3 NADPH + 5 H+ (R03596, EC 1.8.1.9). Catalysed by thioredoxin reductase (NADPH): trxB (NCTC12151_01393).
- Methylselenic acid => Methaneselenol. 2 NADPH + 2 H+ + Methylselenic acid <=> 2 NADP+ + 2 H2O + Methaneselenol (R09372, EC 1.8.1.9). Catalysed by thioredoxin reductase (NADPH): trxB.
